One subsystem of EMBL GEMs Wolbachia pipientis wPpe, a genome-scale metabolic model of Wolbachia pipientis wPpe: 21 reactions and 10 genes.
The model file names no subsystems; reactions are grouped by the subsystem or pathway that their identifiers have in BiGG, VMH, KEGG or MetaCyc, so a group may be only a fragment of its pathway.

reaction | equation | compartment | EC | gene rule | PMID
Iron (III) transport via ABC system (periplasm to cytoplasm) | ATP [cytosol] + H2O [cytosol] + Fe3+ [periplasm] → ADP [cytosol] + Fe3+ [cytosol] + H+ [cytosol] + Phosphate [cytosol] | several | 3.6.3.30 | WP_070064682.1 and WP_070064782.1 and WP_081326558.1 | -
Fe-enterobactin transport via ABC system (periplasm) | ATP [cytosol] + H2O [cytosol] + Fe-enterobactin [periplasm] → ADP [cytosol] + Fe-enterobactin [cytosol] + H+ [cytosol] + Phosphate [cytosol] | several | 3.6.3.34 | - | -
Fe-enterobactin reduction (Fe(III)-unloading) | FADH2 + 2 Fe-enterobactin → 2 Enterochelin + FAD + 2 Fe2+ + 2 H+ | cytosol | - | - | -
Enterochelin transport (secretion periplasm) | Enterochelin [periplasm] + H+ [periplasm] → H+ [cytosol] + Enterochelin [extracellular space] | several | - | WP_070065063.1 | -
Potassium transport out via proton antiport (periplasm) | Potassium [cytosol] + H+ [periplasm] → H+ [cytosol] + Potassium [periplasm] | several | - | WP_070065165.1 or WP_070065384.1 | -
Sodium transport out via proton antiport (cytoplasm to periplasm) | Sodium [cytosol] + H+ [periplasm] → H+ [cytosol] + Sodium [periplasm] | several | - | WP_070065165.1 | -
Ammonia reversible transport (periplasm) | Ammonium [periplasm] ⇌ Ammonium [cytosol] | several | - | none (spontaneous) | -
Phosphate reversible transport via symport (periplasm) | H+ [periplasm] + Phosphate [periplasm] ⇌ H+ [cytosol] + Phosphate [cytosol] | several | - | - | -
Salmochelin S4 Fe III transport via ABC system periplasm | ATP [cytosol] + H2O [cytosol] + Salmochelin-S4-Fe-III [periplasm] → ADP [cytosol] + H+ [cytosol] + Phosphate [cytosol] + Salmochelin-S4-Fe-III [cytosol] | several | - | - | -
Salmochelin S4 Fe III reduction Fe III unloading | FADH2 + 2 Salmochelin-S4-Fe-III → FAD + 2 Fe2+ + 2 H+ + 2 Salmochelin-S4 | cytosol | - | - | -
Salmochelin S4 transport secretion periplasm | H+ [periplasm] + Salmochelin-S4 [periplasm] → H+ [cytosol] + Salmochelin-S4 [extracellular space] | several | - | - | -
Cadmium (Cd+2) transport out via proton antiport (periplasm) | Cadmium [cytosol] + H+ [periplasm] → H+ [cytosol] + Cadmium [periplasm] | several | - | WP_070064779.1 | -
Cadmium (+2) transport in via permease (no H+) | Cadmium [periplasm] → Cadmium [cytosol] | several | - | - | -
Cobalt (Co+2) transport out via proton antiport (periplasm) | Co2+ [cytosol] + H+ [periplasm] → H+ [cytosol] + Co2+ [periplasm] | several | - | WP_070064779.1 | -
Cobalt transport in via permease (no H+) | Co2+ [periplasm] → Co2+ [cytosol] | several | - | - | -
Manganese (Mn+2) transport out via proton antiport (periplasm) | Mn2+ [cytosol] + H+ [periplasm] → H+ [cytosol] + Mn2+ [periplasm] | several | - | WP_070064779.1 | -
Manganese transport in via permease (no H+) | Mn2+ [periplasm] → Mn2+ [cytosol] | several | - | - | -
Nickle (Ni+2) transport out via proton antiport (periplasm) | Nickel [cytosol] + H+ [periplasm] → H+ [cytosol] + Nickel [periplasm] | several | - | WP_070064779.1 | -
Nickel (+2) transport in via permease (no H+) | Nickel [periplasm] → Nickel [cytosol] | several | - | - | -
Zinc (Zn+2) transport out via proton antiport (periplasm) | Zinc [cytosol] + H+ [periplasm] → H+ [cytosol] + Zinc [periplasm] | several | - | WP_070064779.1 | -
Zinc (Zn+2) transport via ABC system (periplasm) | ATP [cytosol] + H2O [cytosol] + Zinc [periplasm] → ADP [cytosol] + H+ [cytosol] + Phosphate [cytosol] + Zinc [cytosol] | several | 3.6.3.5 | WP_070064597.1 and WP_070064643.1 and WP_070064644.1 | -

Genes: WP_070064779.1, WP_070064682.1, WP_070064782.1, WP_081326558.1, WP_070065063.1, WP_070065165.1, WP_070065384.1, WP_070064597.1, WP_070064643.1, WP_070064644.1

Subsystem: Inorganic Ion Transport and Metabolism